Organism: Deinococcus gobiensis I-0. Proteins placed by automatic annotation (unreviewed entries).

Sub-pathway: dimethylallyl diphosphate from (2E)-4-hydroxy-3-methylbutenyl diphosphate
Step 1 of 1: 4-hydroxy-3-methylbut-2-enyl diphosphate reductase (EC 1.17.7.4). Genes: lytB (DGo_CA1768, H8GWE5)
  dimethylallyl diphosphate + 2 oxidized [2Fe-2S]-[ferredoxin] + H2O = (2E)-4-hydroxy-3-methylbut-2-enyl diphosphate + 2 reduced [2Fe-2S]-[ferredoxin] + 2 H(+) [RHEA:24825]
  isopentenyl diphosphate + 2 oxidized [2Fe-2S]-[ferredoxin] + H2O = (2E)-4-hydroxy-3-methylbut-2-enyl diphosphate + 2 reduced [2Fe-2S]-[ferredoxin] + 2 H(+) [RHEA:24488]

Pathway: dimethylallyl diphosphate biosynthesis (isoprenoid biosynthesis) in Deinococcus gobiensis I-0.
